Organism: Brassica rapa
Source: MapMan bin assignment (PLAZA 5.0)

Genes assigned to this bin (14):
BraA07t31974Z, BraA05t22245Z, BraA02t07654Z, BraA10t44459Z, BraA09t38414Z, BraA08t33110Z, BraA07t31143Z, BraA02t06633Z, BraA02t06710Z, BraA05t20749Z, BraA02t05238Z, BraA01t01481Z, BraA07t30347Z, BraA07t31247Z

MapMan bin: Protein modification > phosphorylation > STE protein kinase superfamily > protein kinase (MAP4K)
Identifier: 18.4.2.3
Parent bin: Protein modification > phosphorylation > STE protein kinase superfamily
